Organism: Solanum tuberosum
Source: MapMan bin assignment (PLAZA 5.0)

Genes assigned to this bin (4):
PGSC0003DMG400016550, PGSC0003DMG400020961, PGSC0003DMG400031193, PGSC0003DMG402004545

MapMan bin: RNA processing > RNA modification > histidine-tRNA maturation > histidine-tRNA guanylyltransferase (ICA)
Identifier: 16.5.10.1
Parent bin: RNA processing > RNA modification > histidine-tRNA maturation
